Drought escape (DE) via ABA-independent pathway

Organism: Glycine max
Source: Plant Reactome R-GMA-9928946

Inferred computationally, by protein orthology, from the curated rice pathway; names of forms and residue numbers follow that pathway's proteins.

Parent pathway: Mild drought

Steps:

Step 1. Expression of Hd1 (ABA-independent)
Outputs: Homologues of Hd1
Compartment: nucleoplasm
Where:
  Homologues of Hd1 = any of COL2B, COL2a, LOC100782635, COL13

Participating genes (4): COL13, COL2B, COL2a, LOC100782635